Pathway: Butanoate metabolism - Polynucleobacter asymbioticus
KEGG pathway pnu00650
Organism: Polynucleobacter asymbioticus (Prokaryotes > Bacteria > Betaproteobacteria > Polynucleobacter)
The steps and any description are KEGG's general ones. This genome's genes are matched to them by orthology.
Class: Metabolism > Carbohydrate metabolism

Ketone body biosynthesis, acetyl-CoA => acetoacetate/3-hydroxybutyrate/acetone (module M00088, partly present):
1) Acetyl-CoA <=> Acetoacetyl-CoA. 2 Acetyl-CoA <=> CoA + Acetoacetyl-CoA (R00238, EC 2.3.1.9). Catalysed by acetyl-CoA C-acetyltransferase: Pnuc_0927, Pnuc_1502.
2) Acetoacetyl-CoA + Acetyl-CoA => (S)-3-Hydroxy-3-methylglutaryl-CoA. Reaction R01978. No gene is listed for this step.
3) (S)-3-Hydroxy-3-methylglutaryl-CoA => Acetoacetate + Acetyl-CoA. (S)-3-Hydroxy-3-methylglutaryl-CoA <=> Acetyl-CoA + Acetoacetate (R01360, EC 4.1.3.4). Catalysed by hydroxymethylglutaryl-CoA lyase: Pnuc_0873.
4) Acetoacetate <=> (R)-3-Hydroxybutanoate. (R)-3-Hydroxybutanoate + NAD+ <=> Acetoacetate + NADH + H+ (R01361, EC 1.1.1.30). Catalysed by 3-hydroxybutyrate dehydrogenase: Pnuc_1386.
5) From the product of step 3: Acetoacetate => Acetone. Reaction R01366. No gene is listed for this step.

Further reactions:
* Succinate semialdehyde => Succinate. Succinate semialdehyde + NAD+ + H2O <=> Succinate + NADH + H+ (R00713, EC 1.2.1.16). Catalysed by succinate-semialdehyde dehydrogenase / glutarate-semialdehyde dehydrogenase: Pnuc_0263.
* Succinate semialdehyde => Succinate. Succinate semialdehyde + NADP+ + H2O <=> Succinate + NADPH + H+ (R00714, EC 1.2.1.16, 1.2.1.79). Catalysed by succinate-semialdehyde dehydrogenase / glutarate-semialdehyde dehydrogenase: Pnuc_0263.
* Acetoacetate <=> Acetoacetyl-CoA. Succinyl-CoA + Acetoacetate <=> Succinate + Acetoacetyl-CoA (R00410, EC 2.8.3.5). Catalysed by 3-oxoacid CoA-transferase subunit A: Pnuc_0825; 3-oxoacid CoA-transferase subunit B: Pnuc_0826.
* Succinate <=> Fumarate. Quinone + Succinate <=> Hydroquinone + Fumarate (R02164, EC 1.3.5.1). Catalysed by succinate dehydrogenase flavoprotein subunit: Pnuc_0760; succinate dehydrogenase iron-sulfur subunit: Pnuc_0761; succinate dehydrogenase cytochrome b subunit: Pnuc_0758; succinate dehydrogenase membrane anchor subunit: Pnuc_0759.
* (R)-Malate <=> Pyruvate. (R)-Malate + NAD+ <=> Pyruvate + CO2 + NADH + H+ (R00215, EC 1.1.1.83). Catalysed by tartrate dehydrogenase/decarboxylase / D-malate dehydrogenase: Pnuc_1028.
* Pyruvate => (S)-2-Acetolactate. (S)-2-Acetolactate + CO2 <=> 2 Pyruvate (R00226, EC 2.2.1.6). Catalysed by acetolactate synthase I/II/III large subunit: Pnuc_1063; acetolactate synthase I/III small subunit: Pnuc_1062.
* Crotonoyl-CoA <=> (S)-3-Hydroxybutanoyl-CoA. (S)-3-Hydroxybutanoyl-CoA <=> Crotonoyl-CoA + H2O (R03026, EC 4.2.1.17). Catalysed by enoyl-CoA hydratase: Pnuc_1558.
* (S)-3-Hydroxybutanoyl-CoA <=> Acetoacetyl-CoA. (S)-3-Hydroxybutanoyl-CoA + NADP+ <=> Acetoacetyl-CoA + NADPH + H+ (R01976, EC 1.1.1.157). Catalysed by 3-hydroxybutyryl-CoA dehydrogenase: Pnuc_0471, Pnuc_0750.
* (R)-3-Hydroxybutanoyl-CoA <=> Acetoacetyl-CoA. (R)-3-Hydroxybutanoyl-CoA + NADP+ <=> Acetoacetyl-CoA + NADPH + H+ (R01977, EC 1.1.1.36). Catalysed by acetoacetyl-CoA reductase: Pnuc_0924.
* (R)-3-Hydroxybutanoyl-CoA <=> Poly-beta-hydroxybutyrate. n (R)-3-Hydroxybutanoyl-CoA <=> Poly-beta-hydroxybutyrate + n CoA (R04254, EC 2.3.1.304). Catalysed by poly[(R)-3-hydroxyalkanoate] polymerase subunit PhaC: Pnuc_0923.
* Vinylacetyl-CoA <=> Crotonoyl-CoA (R03031, EC 5.3.3.3). Catalysed by 4-hydroxybutyryl-CoA dehydratase / vinylacetyl-CoA-Delta-isomerase: Pnuc_0370.
* 4-Hydroxybutyryl-CoA <=> Crotonoyl-CoA. 4-Hydroxybutyryl-CoA <=> Crotonoyl-CoA + H2O (R10782, EC 4.2.1.120). Catalysed by 4-hydroxybutyryl-CoA dehydratase / vinylacetyl-CoA-Delta-isomerase: Pnuc_0370.
